MapMan bin: Solute transport > carrier-mediated transport > choline transporter (CHER/CTL1)
Species: Lotus japonicus
Database: MapMan bin assignment (MapMan store resource 543)
Identifier: 24.2.25
Parent bin: Solute transport > carrier-mediated transport

Genes assigned to this bin (2):
- lotjagi3g1v0266300
- lotjagi3g1v0049400
